Pathway: Cationic antimicrobial peptide (CAMP) resistance - Pseudomonas qingdaonensis
KEGG pathway pqi01503
Organism: Pseudomonas qingdaonensis (Prokaryotes > Bacteria > other Gammaproteobacteria > Pseudomonas)
The steps and any description are KEGG's general ones. This genome's genes are matched to them by orthology.
Only part of this genome's gene assignments is listed here.
Class: Human Diseases > Drug resistance: antimicrobial

## Interactions and regulation (reference wiring, genes placed by orthology)
  Key: -> activation, -| inhibition, => induced expression, =| repressed expression, --- binding, -+- dissociation, ..> indirect effect, -/- lost interaction, ... state change.
  C18G peptide -> KH389_20515 [phoQ]
  KH389_20515 [phoQ] -> KH389_20520 [phoP]
  KH389_07955 [cpxR] => KH389_02425 [amiABC]; KH389_21255 [degP]; dsbA; KH389_07765 [PPIA]
  KH389_21555 [acrA] --- ttgB
  the complex of KH389_21555 [acrA] + ttgB --- KH389_02285 [tolC]
  lpxA -> KDO2-lipid A

## Genes
  lpxA (KH389_06000): acyl-ACP--UDP-N-acetylglucosamine O-acyltransferase [K00677; EC 2.3.1.129]
  KH389_02425: N-acetylmuramoyl-L-alanine amidase [K01448; EC 3.5.1.28]
  KH389_21555: efflux RND transporter periplasmic adaptor subunit [K03585]
  dsbA (KH389_00380): thiol:disulfide interchange protein DsbA [K03673; EC 1.8.4.15]
  KH389_07480: phosphoethanolamine--lipid A transferase [K03760; EC 2.7.8.43]
  KH389_07765: peptidylprolyl isomerase [K03767; EC 5.2.1.8]
  KH389_21255: DegQ family serine endoprotease [K04771; EC 3.4.21.107]
  KH389_20515: two-component sensor histidine kinase [K07637; EC 2.7.13.3]
  KH389_20520: response regulator [K07660]
  KH389_07955: response regulator transcription factor [K07662]
  KH389_02285: TolC family outer membrane protein [K12340]
  mprF (KH389_06670): bifunctional lysylphosphatidylglycerol flippase/synthetase MprF [K14205; EC 2.3.2.3]
  ttgB (KH389_21560): multidrug efflux RND transporter permease subunit TtgB [K18138]
